Glutathione metabolism in Thermanaerovibrio velox DSM 12556

Class: Sulfur metabolism. Proteins placed by automatic annotation (unreviewed entries).

Member: gamma-glutamyltransferase (EC 2.3.2.2); glutathione gamma-glutamate hydrolase (EC 3.4.19.13). Genes: TheveDRAFT_1729 (H0UR10)
  an N-terminal (5-L-glutamyl)-[peptide] + an alpha-amino acid = 5-L-glutamyl amino acid + an N-terminal L-alpha-aminoacyl-[peptide] [RHEA:23904]
  an S-substituted glutathione + H2O = an S-substituted L-cysteinylglycine + L-glutamate [RHEA:59468]
  glutathione + H2O = L-cysteinylglycine + L-glutamate [RHEA:28807]
